Organism: Tetragenococcus muriaticus 3MR10-3. Proteins placed by automatic annotation (unreviewed entries).

Sub-pathway: D-ribose 5-phosphate from D-ribulose 5-phosphate (non-oxidative stage)
Step 1 of 1: ribose-5-phosphate isomerase (EC 5.3.1.6). Genes: rpiA (TMU3MR103_2272, A0A091BTP4), rpiA (TMU3MR103_1963, A0A091BV60), rpiA (TMU3MR103_1958, A0A091BVC7)
  aldehydo-D-ribose 5-phosphate = D-ribulose 5-phosphate [RHEA:14657]

Sub-pathway: D-ribulose 5-phosphate from D-glucose 6-phosphate (oxidative stage)
Step 1 of 3: glucose-6-phosphate dehydrogenase (NADP(+)) (EC 1.1.1.49); glucose-6-phosphate dehydrogenase [NAD(P)(+)] (EC 1.1.1.363). Genes: zwf (TMU3MR103_0752, A0A091C5S9)
  D-glucose 6-phosphate + NADP(+) = 6-phospho-D-glucono-1,5-lactone + NADPH + H(+) [RHEA:15841]
Step 3 of 3: phosphogluconate dehydrogenase (NADP(+)-dependent, decarboxylating) (EC 1.1.1.44). Genes: TMU3MR103_0846 (A0A091C587)
  6-phospho-D-gluconate + NADP(+) = D-ribulose 5-phosphate + CO2 + NADPH [RHEA:10116]

Pathway: pentose phosphate pathway (carbohydrate degradation) in Tetragenococcus muriaticus 3MR10-3.
